MapMan bin: Cell cycle organisation > mitosis and meiosis > meiotic recombination > meiotic crossover > class I interference-sensitive crossover pathway > accessory protein (SPO22/ZIP4)
Species: Daucus carota
Database: MapMan bin assignment (PLAZA 5.0)
Identifier: 13.3.5.5.1.5
Parent bin: Cell cycle organisation > mitosis and meiosis > meiotic recombination > meiotic crossover > class I interference-sensitive crossover pathway

Genes assigned to this bin (1):
- DCAR_004775
